External stimuli response > symbiont > arbuscule branching > transcription factor (MIG1)
Fragaria vesca, MapMan bin assignment (PLAZA 5.0)

Identifier: 26.10.2.4
Parent bin: External stimuli response > symbiont > arbuscule branching

Genes assigned to this bin (4):
FvH4_5g39080, FvH4_5g39090, FvH4_7g06460, FvH4_7g06470
